Alanine, aspartate and glutamate metabolism in unclassified Oscillospiraceae (metagenomic species pangenome msp_0612)
Subsystem of Gut microbiome atlas model msp_0612, a genome-scale metabolic model of unclassified Oscillospiraceae (metagenomic species pangenome msp_0612). It holds 14 reactions.
The model file names no subsystems; reactions are grouped by the subsystem or pathway that their identifiers have in BiGG, VMH, KEGG or MetaCyc, so a group may be only a fragment of its pathway.

1. 2-Oxoglutaramate amidohydrolase, EC 3.5.1.3
   H2O + 2-Oxoglutaramate -> NH3 + 2-Oxoglutarate  (cytosol)

2. L-Glutamate:NADP+ oxidoreductase (transaminating), EC 1.4.1.13
   NADPH + 2-Oxoglutarate + L-Glutamine + H+ -> NADP + 2 L-Glutamate  (cytosol)

3. L-Glutamate:ammonia ligase (ADP-forming), EC 6.3.1.2
   ATP + NH3 + L-Glutamate -> ADP + Phosphate + L-Glutamine + H+  (cytosol)

4. L-Glutamine amidohydrolase, EC 3.5.1.2, 3.5.1.38, 6.3.5.5
   H2O + L-Glutamine -> NH3 + L-Glutamate  (cytosol)

5. L-Aspartate:2-oxoglutarate aminotransferase, EC 2.6.1.1
   2-Oxoglutarate + L-Aspartate <-> L-Glutamate + Oxaloacetate  (cytosol)

6. 4-Aminobutanoate:2-oxoglutarate aminotransferase, EC 2.6.1.19
   2-Oxoglutarate + GABA <-> L-Glutamate + 4-Oxobutanoate  (cytosol)

7. L-aspartate:L-glutamine amido-ligase (AMP-forming), EC 6.3.5.4
   H2O + ATP + L-Aspartate + L-Glutamine -> PPi + AMP + L-Glutamate + L-Asparagine  (cytosol)

8. L-Asparagine amidohydrolase, EC 3.5.1.1, 3.5.1.38
   H2O + L-Asparagine -> NH3 + L-Aspartate  (cytosol)

9. L-Aspartate:ammonia ligase (AMP-forming), EC 6.3.1.1
   ATP + NH3 + L-Aspartate -> PPi + AMP + L-Asparagine  (cytosol)

10. L-Glutamine:D-fructose-6-phosphate aminotransferase (hexose, EC 2.6.1.16
   L-Glutamine + D-fructose-6-phosphate -> L-Glutamate + D-Glucosamine phosphate  (cytosol)

11. L-Glutamate:NADP+ oxidoreductase (deaminating), EC 1.4.1.3, 1.4.1.4
   NADPH + NH3 + 2-Oxoglutarate + H+ -> H2O + NADP + L-Glutamate  (cytosol)

12. 2-Oxosuccinamate amidohydrolase, EC 3.5.1.3
   H2O + 2-Oxosuccinamate -> NH3 + Oxaloacetate  (cytosol)

13. L-Alanine:NAD+ oxidoreductase (deaminating), EC 1.4.1.1
   NADH + NH3 + Pyruvate + H+ -> H2O + NAD + L-Alanine  (cytosol)

14. N-(L-Argininosuccinate) arginie-lyase, EC 4.3.2.1
   L-Argininosuccinate -> L-Arginine + Fumarate  (cytosol)